Organism: Pontiella desulfatans. Proteins placed by automatic annotation (unreviewed entries).

Member: phosphoenolpyruvate carboxykinase (GTP) (EC 4.1.1.32). Genes: pckG (PDESU_02799, A0A6C2U2N3)
  oxaloacetate + GTP = phosphoenolpyruvate + GDP + CO2 [RHEA:10388]
Member: glucose-6-phosphate isomerase (EC 5.3.1.9). Genes: pgi (PDESU_05110, A0A6C2U9F4)
  alpha-D-glucose 6-phosphate = beta-D-fructose 6-phosphate [RHEA:11816]
Member: triose-phosphate isomerase (EC 5.3.1.1). Genes: pgk (PDESU_03165, A0A6C2U3L3)
  D-glyceraldehyde 3-phosphate = dihydroxyacetone phosphate [RHEA:18585]

Pathway: gluconeogenesis (carbohydrate biosynthesis) in Pontiella desulfatans.
